MapMan bin: Lipid metabolism > glycerolipid biosynthesis > phosphatidylethanolamine > CDP-ethanolamine pathway > CTP:phosphorylethanolamine cytidylyltransferase
Species: Prasinoderma coloniale
Database: MapMan bin assignment (PLAZA 5.0)
Identifier: 5.2.4.1.3
Parent bin: Lipid metabolism > glycerolipid biosynthesis > phosphatidylethanolamine > CDP-ethanolamine pathway

Genes assigned to this bin (1):
- PRCOL_00000701
